A KEGG organism pathway
Organism: Campylobacter californiensis (Prokaryotes > Bacteria > Campylobacterota > Campylobacter)
Derived from the reference map by orthology, which does not show that the pathway is active here.

Reactions
* L-Tyrosine => L-Tyrosyl-tRNA(Tyr). ATP + L-Tyrosine + tRNA(Tyr) <=> AMP + Diphosphate + L-Tyrosyl-tRNA(Tyr) (R02918, EC 6.1.1.1). Catalysed by tyrosyl-tRNA synthetase: tyrS (CCAL_0573).
* L-Alanine => L-Alanyl-tRNA. ATP + L-Alanine + tRNA(Ala) <=> AMP + Diphosphate + L-Alanyl-tRNA (R03038, EC 6.1.1.7). Catalysed by alanyl-tRNA synthetase: alaS (CCAL_1188).
* L-Arginine => L-Arginyl-tRNA(Arg). ATP + L-Arginine + tRNA(Arg) <=> AMP + Diphosphate + L-Arginyl-tRNA(Arg) (R03646, EC 6.1.1.19). Catalysed by arginyl-tRNA synthetase: argS (CCAL_0287).
* L-Asparaginyl-tRNA(Asn) => L-Aspartyl-tRNA(Asn). L-Asparaginyl-tRNA(Asn) + L-Glutamate + Orthophosphate + ADP <=> L-Aspartyl-tRNA(Asn) + L-Glutamine + ATP + H2O (R04212, EC 6.3.5.6). Catalysed by aspartyl-tRNA(Asn)/glutamyl-tRNA(Gln) amidotransferase subunit A: gatA (CCAL_0394); aspartyl-tRNA(Asn)/glutamyl-tRNA(Gln) amidotransferase subunit B: gatB (CCAL_0981); aspartyl-tRNA(Asn)/glutamyl-tRNA(Gln) amidotransferase subunit C: gatC (CCAL_0411).
* L-Cysteine => L-Cysteinyl-tRNA(Cys). ATP + L-Cysteine + tRNA(Cys) <=> AMP + Diphosphate + L-Cysteinyl-tRNA(Cys) (R03650, EC 6.1.1.16). Catalysed by cysteinyl-tRNA synthetase: cysS (CCAL_0800).
* Glutaminyl-tRNA => L-Glutamyl-tRNA(Gln). Glutaminyl-tRNA + L-Glutamate + Orthophosphate + ADP <=> L-Glutamyl-tRNA(Gln) + L-Glutamine + ATP + H2O (R03905, EC 6.3.5.7). Catalysed by aspartyl-tRNA(Asn)/glutamyl-tRNA(Gln) amidotransferase subunit A: gatA; aspartyl-tRNA(Asn)/glutamyl-tRNA(Gln) amidotransferase subunit B: gatB; aspartyl-tRNA(Asn)/glutamyl-tRNA(Gln) amidotransferase subunit C: gatC.
* Glycine => Glycyl-tRNA(Gly). ATP + Glycine + tRNA(Gly) <=> AMP + Diphosphate + Glycyl-tRNA(Gly) (R03654, EC 6.1.1.14). Catalysed by glycyl-tRNA synthetase alpha chain: glyQ (CCAL_1202); glycyl-tRNA synthetase beta chain: glyS (CCAL_0725).
* L-Histidine => L-Histidyl-tRNA(His). ATP + L-Histidine + tRNA(His) <=> AMP + Diphosphate + L-Histidyl-tRNA(His) (R03655, EC 6.1.1.21). Catalysed by histidyl-tRNA synthetase: hisS (CCAL_0898), hisZ (CCAL_1542).
* L-Isoleucine => L-Isoleucyl-tRNA(Ile). ATP + L-Isoleucine + tRNA(Ile) <=> AMP + Diphosphate + L-Isoleucyl-tRNA(Ile) (R03656, EC 6.1.1.5). Catalysed by isoleucyl-tRNA synthetase: ileS (CCAL_0393).
* L-Leucine => L-Leucyl-tRNA. ATP + L-Leucine + tRNA(Leu) <=> AMP + Diphosphate + L-Leucyl-tRNA (R03657, EC 6.1.1.4). Catalysed by leucyl-tRNA synthetase: leuS (CCAL_1165).
* L-Lysine => L-Lysyl-tRNA. ATP + L-Lysine + tRNA(Lys) <=> AMP + Diphosphate + L-Lysyl-tRNA (R03658, EC 6.1.1.6). Catalysed by lysyl-tRNA synthetase, class II: lysS (CCAL_0415).
* L-Methionine => L-Methionyl-tRNA. ATP + L-Methionine + tRNA(Met) <=> AMP + Diphosphate + L-Methionyl-tRNA (R03659, EC 6.1.1.10). Catalysed by methionyl-tRNA synthetase: metS (CCAL_0526).
* L-Methionyl-tRNA + 10-Formyltetrahydrofolate <=> Tetrahydrofolate + N-Formylmethionyl-tRNA (R03940, EC 2.1.2.9). Catalysed by methionyl-tRNA formyltransferase: fmt (CCAL_0311).
* L-Phenylalanine => L-Phenylalanyl-tRNA(Phe). ATP + L-Phenylalanine + tRNA(Phe) <=> AMP + Diphosphate + L-Phenylalanyl-tRNA(Phe) (R03660, EC 6.1.1.20). Catalysed by phenylalanyl-tRNA synthetase alpha chain: pheS (CCAL_0549); phenylalanyl-tRNA synthetase beta chain: pheT (CCAL_0550).
* L-Proline => L-Prolyl-tRNA(Pro). ATP + L-Proline + tRNA(Pro) <=> AMP + Diphosphate + L-Prolyl-tRNA(Pro) (R03661, EC 6.1.1.15). Catalysed by prolyl-tRNA synthetase: proS (CCAL_1003).
* L-Serine => L-Seryl-tRNA(Ser). ATP + L-Serine + tRNA(Ser) <=> AMP + Diphosphate + L-Seryl-tRNA(Ser) (R03662, EC 6.1.1.11). Catalysed by seryl-tRNA synthetase: serS (CCAL_1441).
* L-Threonine => L-Threonyl-tRNA(Thr). ATP + L-Threonine + tRNA(Thr) <=> AMP + Diphosphate + L-Threonyl-tRNA(Thr) (R03663, EC 6.1.1.3). Catalysed by threonyl-tRNA synthetase: thrS (CCAL_0058).
* L-Tryptophan => L-Tryptophanyl-tRNA(Trp). ATP + L-Tryptophan + tRNA(Trp) <=> AMP + Diphosphate + L-Tryptophanyl-tRNA(Trp) (R03664, EC 6.1.1.2). Catalysed by tryptophanyl-tRNA synthetase: trpS (CCAL_1442).
* L-Valine => L-Valyl-tRNA(Val). ATP + L-Valine + tRNA(Val) <=> AMP + Diphosphate + L-Valyl-tRNA(Val) (R03665, EC 6.1.1.9). Catalysed by valyl-tRNA synthetase: valS (CCAL_0849).
* L-Aspartate => L-Aspartyl-tRNA(Asp). tRNA(Asp) + L-Aspartate + ATP <=> L-Aspartyl-tRNA(Asp) + Diphosphate + AMP (R05577, EC 6.1.1.12). Catalysed by aspartyl-tRNA synthetase: aspS (CCAL_0546).
* L-Glutamate => L-Glutamyl-tRNA(Glu). tRNA(Glu) + L-Glutamate + ATP <=> L-Glutamyl-tRNA(Glu) + Diphosphate + AMP (R05578, EC 6.1.1.17). Catalysed by glutamyl-tRNA synthetase: gltX1 (CCAL_0519), gltX2 (CCAL_1606).
* L-Serine => L-Seryl-tRNA(Sec). ATP + L-Serine + tRNA(Sec) <=> AMP + Diphosphate + L-Seryl-tRNA(Sec) (R08218, EC 6.1.1.11). Catalysed by seryl-tRNA synthetase: serS.
* L-Seryl-tRNA(Sec) => L-Selenocysteinyl-tRNA(Sec). L-Seryl-tRNA(Sec) + Selenophosphoric acid <=> L-Selenocysteinyl-tRNA(Sec) + Orthophosphate (R08219, EC 2.9.1.1). Catalysed by L-seryl-tRNA(Ser) seleniumtransferase: selA (CCAL_1613).

Other genes on the map
* CCAL_0363: tRNA Asn [K14220]
* CCAL_1782: tRNA-Asp [K14221]
* CCAL_1747: tRNA Cys [K14222]
* CCAL_0923: tRNA Gln [K14223]
* CCAL_1784: tRNA-Glu [K14224]
* CCAL_0112: tRNA His [K14226]
* CCAL_0269: tRNA Phe [K14231]
* CCAL_0111: tRNA Pro [K14232]
* CCAL_1291: tRNA Trp [K14235]
* CCAL_1296: tRNA Tyr [K14236]
* selC (CCAL_1817): tRNA Sec [K14238]

The pathway described above: Aminoacyl-tRNA biosynthesis - Campylobacter californiensis
KEGG pathway ccaq00970
Class: Genetic Information Processing > Translation
